OPUNC01G08000 targets
Oryza punctata, PlantRegMap

Method: promoter scan with the factor's binding motif, no further support

Genes with the motif in their promoter (330):
OPUNC10G09410, OPUNC05G25230, OPUNC12G16910, OPUNC03G28240, OPUNC01G18020, OPUNC07G12150, OPUNC12G10230, OPUNC06G21130, EPlOPUG00000001895, OPUNC07G23410, OPUNC03G22710, OPUNC01G20100, OPUNC08G09620, OPUNC10G01920, OPUNC05G23270, OPUNC02G04200, OPUNC01G34610, OPUNC12G00520, OPUNC02G31960, OPUNC12G11950, OPUNC03G38580, OPUNC01G07100, OPUNC01G28560, OPUNC04G06730, OPUNC06G23720,
OPUNC10G13930, OPUNC07G10210, OPUNC10G17000, OPUNC04G04230, EPlOPUG00000000527, OPUNC03G02020, EPlOPUG00000002023, OPUNC03G17050, OPUNC02G11940, OPUNC01G42710, OPUNC06G17730, OPUNC04G18490, OPUNC12G05280, OPUNC07G21430, OPUNC07G09530, OPUNC07G25210, EPlOPUG00000001003, OPUNC01G38780, EPlOPUG00000001251, OPUNC03G02790, OPUNC04G00520, OPUNC06G17560, OPUNC08G14020, OPUNC08G13100, OPUNC01G10070,
OPUNC01G43020, OPUNC03G01790, OPUNC02G29540, EPlOPUG00000000072, OPUNC02G31890, OPUNC07G03800, OPUNC07G15960, OPUNC01G44460, OPUNC09G10270, OPUNC04G16210, EPlOPUG00000002080, OPUNC02G00170, EPlOPUG00000001449, OPUNC11G09110, EPlOPUG00000003154, OPUNC03G21590, OPUNC01G10790, OPUNC04G00540, OPUNC03G23010, OPUNC02G06240, OPUNC03G28890, OPUNC12G11940, OPUNC08G17280, OPUNC11G04160, OPUNC10G15630,
OPUNC09G06290, EPlOPUG00000003256, OPUNC02G07870, OPUNC01G24160, OPUNC05G16120, OPUNC12G15090, OPUNC02G03670, OPUNC07G22830, OPUNC06G22230, OPUNC01G43720, OPUNC02G21600, OPUNC06G20800, EPlOPUG00000001919, OPUNC10G08110, OPUNC08G16580, EPlOPUG00000000181, OPUNC05G18980, EPlOPUG00000002936, OPUNC07G23280, EPlOPUG00000001903, OPUNC06G00440, OPUNC10G17380, OPUNC09G16980, OPUNC08G06780, OPUNC01G18150,
EPlOPUG00000001193, EPlOPUG00000001041, EPlOPUG00000002925, OPUNC10G11870, OPUNC05G03730, OPUNC09G03600, OPUNC01G38880, OPUNC07G07300, EPlOPUG00000001893, OPUNC03G01340, EPlOPUG00000004842, OPUNC12G06570, OPUNC04G26680, OPUNC01G43600, OPUNC03G31060, OPUNC01G25860, OPUNC01G36160, OPUNC10G17560, OPUNC09G09880, OPUNC09G13880, EPlOPUG00000003379, OPUNC07G19980, OPUNC12G13400, OPUNC01G31540, OPUNC05G05170,
EPlOPUG00000005027, OPUNC02G26550, OPUNC04G05040, OPUNC06G19990, OPUNC02G10970, OPUNC05G23230, OPUNC03G31330, OPUNC05G16160, OPUNC11G12940, OPUNC10G02780, OPUNC03G29000, OPUNC01G03530, OPUNC04G27770, OPUNC06G23810, OPUNC07G07480, OPUNC02G32630, OPUNC04G05800, OPUNC01G11330, OPUNC03G23130, OPUNC07G13600, OPUNC04G02870, OPUNC02G34020, OPUNC01G02410, OPUNC09G11340, EPlOPUG00000000568,
OPUNC06G14770, OPUNC10G14470, EPlOPUG00000004933, OPUNC05G00090, OPUNC03G21400, OPUNC07G07150, OPUNC06G04570, OPUNC02G00200, OPUNC01G42530, OPUNC04G19410, OPUNC09G11860, OPUNC06G15500, EPlOPUG00000003047, OPUNC03G17280, OPUNC02G02910, OPUNC01G42560, OPUNC04G15410, OPUNC06G10590, EPlOPUG00000000026, EPlOPUG00000001329, OPUNC04G15630, OPUNC11G06370, OPUNC10G17580, OPUNC07G15270, OPUNC01G38940,
OPUNC08G17240, OPUNC04G01180, EPlOPUG00000001874, OPUNC01G30280, EPlOPUG00000001070, EPlOPUG00000003344, OPUNC04G22380, OPUNC06G03480, OPUNC02G20320, EPlOPUG00000002993, EPlOPUG00000000635, OPUNC09G15320, OPUNC11G06830, OPUNC11G13730, OPUNC08G09240, OPUNC05G00110, OPUNC07G15860, OPUNC11G05200, EPlOPUG00000001593, OPUNC01G33350, OPUNC02G26690, OPUNC07G01280, OPUNC02G18340, OPUNC12G07280, OPUNC01G34490,
OPUNC08G10540, OPUNC10G12530, EPlOPUG00000000759, OPUNC05G10890, OPUNC05G03620, OPUNC10G13000, OPUNC05G12090, OPUNC07G01610, EPlOPUG00000001150, OPUNC12G04160, EPlOPUG00000001921, OPUNC07G11340, OPUNC08G08360, OPUNC12G14780, OPUNC09G14090, OPUNC07G08180, OPUNC07G15870, OPUNC06G08990, EPlOPUG00000002512, OPUNC10G18060, OPUNC02G03610, OPUNC06G02010, OPUNC07G21990, EPlOPUG00000003044, OPUNC02G30890,
OPUNC03G08850, EPlOPUG00000000911, EPlOPUG00000000795, OPUNC04G10210, OPUNC12G00530, OPUNC02G15060, OPUNC02G30030, OPUNC09G17020, EPlOPUG00000001007, OPUNC10G05830, OPUNC09G00510, OPUNC04G22080, OPUNC09G00880, OPUNC11G06320, OPUNC03G31920, OPUNC03G05070, OPUNC10G05090, OPUNC10G05710, OPUNC12G07250, OPUNC03G36320, EPlOPUG00000002138, OPUNC04G19180, OPUNC01G30110, OPUNC03G32040, OPUNC01G35140,
OPUNC02G30350, OPUNC01G40810, OPUNC03G33190, EPlOPUG00000002079, OPUNC05G23110, OPUNC04G10510, OPUNC01G41820, OPUNC05G21320, EPlOPUG00000001861, OPUNC11G19900, OPUNC06G01970, OPUNC08G05860, OPUNC02G26630, OPUNC11G17550, OPUNC03G37430, OPUNC01G42600, OPUNC08G06790, OPUNC07G25370, OPUNC05G23810, OPUNC06G02950, OPUNC03G07850, OPUNC08G07080, OPUNC12G14990, EPlOPUG00000005130, OPUNC01G10900,
OPUNC07G14470, OPUNC11G08860, OPUNC07G25350, OPUNC02G17630, OPUNC02G03310, OPUNC08G18970, EPlOPUG00000004046, EPlOPUG00000001875, OPUNC02G19790, OPUNC07G03860, OPUNC10G07070, OPUNC07G24600, OPUNC03G11570, OPUNC11G10320, EPlOPUG00000003378, OPUNC11G11940, OPUNC04G14950, OPUNC12G09490, OPUNC01G39020, OPUNC09G03370, OPUNC05G00240, EPlOPUG00000002476, OPUNC06G06480, EPlOPUG00000001350, OPUNC09G00370,
OPUNC11G12150, OPUNC06G22850, OPUNC07G17160, OPUNC02G09900, OPUNC01G11260, OPUNC11G16220, EPlOPUG00000002285, OPUNC06G22320, OPUNC02G33880, OPUNC09G03500, OPUNC09G09550, OPUNC09G01550, OPUNC12G09360, OPUNC07G14410, OPUNC01G05710, OPUNC11G14270, OPUNC08G10050, OPUNC11G10620, OPUNC05G15470, OPUNC11G13500, OPUNC11G16350, OPUNC06G06220, OPUNC10G04550, OPUNC07G16670, OPUNC09G16250,
OPUNC02G26540, OPUNC05G14450, OPUNC08G08240, OPUNC01G30520, EPlOPUG00000001691
